Guanine nucleotide-binding protein gamma-beta

Organism: Bos taurus

Subunits:
Guanine nucleotide-binding protein G(T) subunit gamma-T1 (GNGT1, UniProt P02698). Guanine nucleotide-binding proteins (G proteins) are involved as a modulator or transducer in various transmembrane signaling systems. The beta and gamma chains are required for the GTPase activity, for replacement of GDP by GTP, and for G protein-effector interaction.
Guanine nucleotide-binding protein G(I)/G(S)/G(T) subunit beta-1 (GNB1, UniProt Q3MHF1). Guanine nucleotide-binding proteins (G proteins) are involved as a modulator or transducer in various transmembrane signaling systems. The beta and gamma chains are required for the GTPase activity, for replacement of GDP by GTP, and for G protein-effector interaction.

Reactions it takes part in:
Histamine H2 receptor + Guanosine triphosphate => Guanosine diphosphate + Guanine nucleotide-binding protein alpha + Guanine nucleotide-binding protein gamma-beta + Histamine H2 receptor; catalysed by Guanine nucleotide-binding protein alpha-beta-gamma
Prostacyclin receptor + Guanosine triphosphate => Prostacyclin receptor + Guanosine diphosphate + Guanine nucleotide-binding protein alpha + Guanine nucleotide-binding protein gamma-beta; catalysed by Guanine nucleotide-binding protein alpha-beta-gamma
Adrenocorticotropic hormone receptor + Guanosine triphosphate => Adrenocorticotropic hormone receptor + Guanine nucleotide-binding protein alpha + Guanine nucleotide-binding protein gamma-beta + Guanosine diphosphate; catalysed by Guanine nucleotide-binding protein alpha-beta-gamma
5-hydroxytryptamine receptor 4 + Guanosine triphosphate => 5-hydroxytryptamine receptor 4 + Guanosine diphosphate + Guanine nucleotide-binding protein gamma-beta + Guanine nucleotide-binding protein alpha; catalysed by Guanine nucleotide-binding protein alpha-beta-gamma
5-hydroxytryptamine receptor 7 + Guanosine triphosphate => 5-hydroxytryptamine receptor 7 + Guanosine diphosphate + Guanine nucleotide-binding protein gamma-beta + Guanine nucleotide-binding protein alpha; catalysed by Guanine nucleotide-binding protein alpha-beta-gamma
5-hydroxytryptamine receptor 6 + Guanosine triphosphate => 5-hydroxytryptamine receptor 6 + Guanosine diphosphate + Guanine nucleotide-binding protein gamma-beta + Guanine nucleotide-binding protein alpha; catalysed by Guanine nucleotide-binding protein alpha-beta-gamma
Adenosine receptor A2a + Guanosine triphosphate => Adenosine receptor A2a + Guanosine diphosphate + Guanine nucleotide-binding protein gamma-beta + Guanine nucleotide-binding protein alpha; catalysed by Guanine nucleotide-binding protein alpha-beta-gamma
Adenosine receptor A2b + Guanosine triphosphate => Adenosine receptor A2b + Guanosine diphosphate + Guanine nucleotide-binding protein gamma-beta + Guanine nucleotide-binding protein alpha; catalysed by Guanine nucleotide-binding protein alpha-beta-gamma
Vasopressin V2 receptor bound to G protein complex + Guanosine triphosphate => Vasopressin V2 receptor + Guanine nucleotide-binding protein alpha + Guanine nucleotide-binding protein gamma-beta + Guanosine diphosphate
Follicle-stimulating hormone receptor bound to G protein complex + Guanosine triphosphate => Guanine nucleotide-binding protein gamma-beta + Guanine nucleotide-binding protein alpha + Follicle-stimulating hormone receptor + Guanosine diphosphate
Lutropin-choriogonadotropic hormone receptor + Guanosine triphosphate => Guanine nucleotide-binding protein alpha + Lutropin-choriogonadotropic hormone receptor + Guanosine diphosphate + Guanine nucleotide-binding protein gamma-beta; catalysed by Guanine nucleotide-binding protein alpha-beta-gamma

Regulation:
Guanine nucleotide-binding protein alpha-beta-gamma activates (+) Guanine nucleotide-binding protein gamma-beta